2686092.3 (emmamglass/ProbioticsAndWomensHealth): Geraniol degradation
Organism: Halobacillus ihumii
6 reactions and 6 genes.
The model file names no subsystems; reactions are grouped by the subsystem or pathway that their identifiers have in BiGG, VMH, KEGG or MetaCyc, so a group may be only a fragment of its pathway.
Identifiers like rcr:NCTC10994_02997 are KEGG genes, often of other species, which seem to stand in for this genome's matching genes.

1. rxn07876, EC 1.2.1.-
   (R)-(+)-Citronellal + H2O + NAD <=> Citronellate + NADH + 2 H+  (cytosol)
   Genes: rcr:NCTC10994_02997

2. rxn07885, EC 1.2.1.-
   (S)-(-)-Citronellal + H2O + NAD <=> NADH + 2 H+ + Citronellate  (cytosol)
   Genes: rcr:NCTC10994_02997

3. 3-methylcrotonyl-CoA:acetyl-CoA C-acyltransferase, EC 2.3.1.-, 2.3.1.16
   5-Methyl-3-oxo-4-hexenoyl-CoA + CoA <=> Acetyl-CoA + Dimethylacryloyl-CoA  (cytosol)
   Genes: hli:HLI_17160 or hmn:HM131_02750

4. 7-methyl-3-oxo-6-octenoyl-CoA:acetyl-CoA C-acyltransferase, EC 2.3.1.-, 2.3.1.16
   7-Methyl-3-oxo-6-octenoyl-CoA + CoA <=> 5-Methylhex-4-enoyl-CoA + Acetyl-CoA  (cytosol)
   Genes: hli:HLI_17160 or hmn:HM131_02750

5. 3-hydroxy-5-methylhex-4-enoyl-CoA hydro-lyase, EC 4.2.1.-, 4.2.1.17
   (2E)-5-Methylhexa-2,4-dienoyl-CoA + H2O <=> 3-Hydroxy-5-methylhex-4-enoyl-CoA  (cytosol)
   Genes: vil:CFK37_07180

6. 3-Hydroxy-3-(4-Methylpent-3-En-1-Yl)Glutaryl-Coa Acetate-Lyase (7-Methyl-3-Oxooct-6-Enoyl-Coa-Forming), EC 4.1.3.26, 4.1.3.4
   3-Hydroxy-3-(4-methylpent-3-en-1-yl)glutaryl-CoA <=> 7-Methyl-3-oxo-6-octenoyl-CoA + Acetate  (cytosol)
   Genes: hmn:HM131_01630 or sje:AAV35_008570